AGORA2 Lactobacillus antri DSM 16041, a genome-scale metabolic model of Lactobacillus antri DSM 16041: subsystems with one or two reactions
Reactions are grouped by the subsystem they have in other AGORA2 strains.

Benzoate degradation
- 2-Hydroxymuconate ⇌ 4-Oxalocrotonate in the cytoplasm. 4-oxalocrotonate tautomerase (EC 5.3.2.6), encoded by 525309.3.peg.553.
- 2-Carboxy-2,5-dihydro-5-oxofuran-2-acetate + H+ → 5-Oxo-4,5-dihydrofuran-2-acetate + CO2 in the cytoplasm. 4-carboxymuconolactone decarboxylase (EC 4.1.1.44), encoded by 525309.3.peg.639.

Beta-alanine metabolism
- 4-Aminobutanal + H2O + NAD+ → 4-Aminobutanoate + 2 H+ + NADH in the cytoplasm. Aminobutyraldehyde Dehydrogenase (EC 1.2.1.-, 1.2.1.19, 1.2.1.3), encoded by 525309.3.peg.1219.
- 4-Aminobutanal + H2O + NADP+ ⇌ 4-Aminobutanoate + 2 H+ + NADPH in the cytoplasm. 4-Aminobutyraldehyde:nad[c]+ oxidoreductase (EC 1.2.1.3), encoded by 525309.3.peg.1219.

Tryptophan metabolism
- 2 Acetyl-CoA ⇌ Acetoacetyl-CoA + CoA in the cytoplasm. Acetyl Coenzyme A C-Acetyltransferase (EC 2.3.1.9), encoded by 525309.3.peg.1175 or 525309.3.peg.1175.

Glutathione metabolism
- L-cysteinylglycine + H2O → L-cysteine + Glycine in the cytoplasm. Alanyl Aminopeptidase (Cys-Gly) (EC 3.4.11.1, 3.4.11.2, 3.4.11.23, 3.4.13.-, 3.4.13.18), encoded by 525309.3.peg.1412 or 525309.3.peg.1516 or 525309.3.peg.232.
- ATP + L-cysteine + L-glutamate → ADP + gamma-L-Glutamyl-L-cysteine + H+ + phosphate in the cytoplasm. Gamma-Glutamylcysteine Synthetase (EC 6.3.2.2), encoded by 525309.3.peg.1238 or 525309.3.peg.1506.

Biotin metabolism
- Biotinyl-5-AMP + Diphosphate → ATP + Biotin + H+ in the cytoplasm. biotin-[acetyl-CoA-carboxylase] ligase, irreversible (EC 6.2.1.11, 6.3.4.9, 6.3.4.10, 6.3.4.11, 6.3.4.15), encoded by 525309.3.peg.1715 or 525309.3.peg.1748 or 525309.3.peg.842.
- Holocarboxylase (biotin covalent bound to Lys residue of apoC) + ATP + Bicarbonate → ADP + Carboxybiotin-carboxyl-carrier protein + H+ + phosphate in the cytoplasm. biotin-carboxyl-carrier-protein:carbon-dioxide ligase (ADP-forming), encoded by (525309.3.peg.1715 and 525309.3.peg.1719 and 525309.3.peg.1721) or 525309.3.peg.1748 or 525309.3.peg.1748 or (525309.3.peg.842 and 525309.3.peg.845 and 525309.3.peg.846).

Aminobenzoate degradation
- Benzamide + H2O → benzoate + Ammonium in the cytoplasm. Acylamide aminohydrolase (EC 3.5.1.4), encoded by 525309.3.peg.1040.

Heme synthesis
- 3 O2 + 2 Protoporphyrinogen IX → 6 H2O + 2 Protoporphyrin in the cytoplasm. protoporphyrin hydrolase (EC 1.3.3.4), encoded by 525309.3.peg.1497.
- Fe2+ + Protoporphyrin → 2 H+ + Protoheme in the cytoplasm. Ferrochelatase, Cytosol, encoded by 525309.3.peg.1249 or 525309.3.peg.1867.

Nucleotide sugar metabolism
- dTTP + D-Glucose 1-phosphate + H+ → dTDP-glucose(2-) + Diphosphate in the cytoplasm. Glucose-1-Phosphate Thymidylyltransferase (EC 2.7.7.24), encoded by 525309.3.peg.1550.
- dTDP-glucose(2-) → dTDP-4-dehydro-6-deoxy-alpha-D-glucose(2-) + H2O in the cytoplasm. DTDPglucose 4, 6-Dehydratase (EC 4.2.1.46), encoded by 525309.3.peg.1552.

Urea cycle
- L-Glutamate 5-semialdehyde → 1-Pyrroline-5-carboxylate + H2O + H+ in the cytoplasm. L-Glutamate 5-Semialdehyde Dehydratase (Spontaneous), no gene assigned.

Heparan sulfate degradation
- H2O + Lactulose → D-Fructose + D-Galactose in the cytoplasm. B-galactosidase (Lactulose), encoded by 525309.3.1498_13.peg or 525309.3.1499_14.peg or 525309.3.1500_14.peg or 525309.3.395_16.peg.

tRNA Charging
- ATP + L-glutamate + tRNA (Glu) → AMP + L-Glutamyl-tRNA(Glu) + Diphosphate in the cytoplasm. Glutamyl-tRNA synthetase (EC 6.1.1.17), encoded by 525309.3.peg.489.

Biosynthesis of siderophore group nonribosomal peptides
- H2O + Isochorismate → 2,3-Dihydro-2,3-dihydroxybenzoate + Pyruvate in the cytoplasm. isochorismatase (EC 3.3.2.1), encoded by 525309.3.peg.1469.

Histidine metabolism
- H2O + imidazole-4-acetaldehyde + NAD+ → 2 H+ + imidazol-4-ylacetate + NADH in the cytoplasm. Imidazole Acetaldeyde Dehydrogenase (EC 1.2.1.3), encoded by 525309.3.peg.1219.
- H2O + Indole-3-acetamide → indole-3-acetate + Ammonium in the cytoplasm. iad[c] amidohydrolase (EC 3.5.1.4), encoded by 525309.3.peg.1040.

Unassigned
- H+ + Oxaloacetate → CO2 + Pyruvate in the cytoplasm. Oxaloacetate Decarboxylase (EC 1.1.1.38, 1.1.1.40, 4.1.1.-, 4.1.1.3), encoded by 525309.3.peg.803.
- ATP + D-glycerate → 3-Phospho-D-glycerate + ADP + H+ in the cytoplasm. ATP:(R)-Glycerate 3-Phosphotransferase Ec:2.7.1.31, encoded by 525309.3.peg.738.

Oxidative phosphorylation
- H2O + Diphosphate → H+ + 2 phosphate in the cytoplasm. Inorganic Diphosphatase (EC 3.6.1.1), encoded by 525309.3.peg.69.

Propanoate metabolism
- phosphate + Propanoyl-CoA → CoA + Propanoyl phosphate in the cytoplasm. Phosphate acetyltransferase (EC 2.3.1.8), encoded by 525309.3.peg.1098.
- ADP + Propanoyl phosphate ⇌ ATP + Propionate in the cytoplasm. Propionate kinase (EC 2.7.2.1), encoded by 525309.3.peg.1845.

Lipoate metabolism
- ATP + Lipoate ⇌ lipoyl-AMP(1-) + Diphosphate in the cytoplasm. RE1944 (EC 2.3.1.65), encoded by 525309.3.peg.1393 or 525309.3.peg.1974.

Selenoamino acid metabolism
- ATP + H2O + Selenide → AMP + phosphate + Selenophosphate in the cytoplasm. Selenophosphate Synthase (EC 2.7.9.3), encoded by 525309.3.peg.1995.

ROS detoxification
- Hydrogen peroxide + Reduced thioredoxin → 2 H2O + Oxidized thioredoxin in the cytoplasm. hydrogen peroxide reductase (thioredoxin) (EC 1.11.1.7), encoded by 525309.3.peg.1428 or 525309.3.peg.1821.

Others
- H2O + Peptide-L-methionine + Oxidized thioredoxin ⇌ Peptide-L-methionine (R)-S-oxide + Reduced thioredoxin in the cytoplasm. Peptide-methionine thioredoxin-disulfide S-oxidoreductase, encoded by 525309.3.peg.1876.

Sulfur metabolism
- H+ + NADPH + Oxidized thioredoxin ⇌ NADP+ + Reduced thioredoxin in the cytoplasm. Thioredoxin reductase (EC 1.8.1.9), encoded by 525309.3.peg.1061 or 525309.3.peg.1409.

Tyrosine metabolism
- 2-Oxoglutarate + L-tyrosine ⇌ 3-(4-hydroxyphenyl)pyruvate + L-glutamate in the cytoplasm. Tyrosine Transaminase (EC 2.6.1.1, 2.6.1.5, 2.6.1.57, 2.6.1.9), encoded by 525309.3.1001_21.peg or 525309.3.1188_21.peg or 525309.3.1189_21.peg or 525309.3.1346_21.peg.